Organism: Chara braunii
Source: MapMan bin assignment (PLAZA 5.0)

Genes assigned to this bin (1):
- CBR_g32247

MapMan bin: RNA biosynthesis > RNA polymerase II-dependent transcription > transcription elongation > ELONGATOR transcription elongation complex > associated regulatory component DRL1
Identifier: 15.3.5.2.7
Parent bin: RNA biosynthesis > RNA polymerase II-dependent transcription > transcription elongation > ELONGATOR transcription elongation complex
